Organism: Metarhizium guizhouense ARSEF 977. Proteins placed by automatic annotation (unreviewed entries).

Member: molybdopterin synthase (EC 2.8.1.12). Genes: cnxH (MGU_03361, A0A0B4HJ69)
  2 [molybdopterin-synthase sulfur-carrier protein]-C-terminal-Gly-aminoethanethioate + cyclic pyranopterin phosphate + H2O = molybdopterin + 2 [molybdopterin-synthase sulfur-carrier protein]-C-terminal Gly-Gly + 2 H(+) [RHEA:26333]
Member: molybdopterin molybdotransferase (EC 2.10.1.1); molybdopterin adenylyltransferase (EC 2.7.7.75). Genes: MGU_06738 (A0A0B4H8H0), MGU_02674 (A0A0B4HEZ2)
  adenylyl-molybdopterin + molybdate = Mo-molybdopterin + AMP + H(+) [RHEA:35047]
  molybdopterin + ATP + H(+) = adenylyl-molybdopterin + diphosphate [RHEA:31331]
Member: molybdopterin-synthase adenylyltransferase (EC 2.7.7.80); molybdopterin synthase sulfurtransferase (EC 2.8.1.11). Genes: uba4 (MGU_06266, A0A0B4I204)
  [molybdopterin-synthase sulfur-carrier protein]-C-terminal Gly-Gly + ATP + H(+) = [molybdopterin-synthase sulfur-carrier protein]-C-terminal Gly-Gly-AMP + diphosphate [RHEA:43616]
  [molybdopterin-synthase sulfur-carrier protein]-C-terminal Gly-Gly-AMP + S-sulfanyl-L-cysteinyl-[cysteine desulfurase] + AH2 = [molybdopterin-synthase sulfur-carrier protein]-C-terminal-Gly-aminoethanethioate + L-cysteinyl-[cysteine desulfurase] + A + AMP + 2 H(+) [RHEA:48612]
Member: cyclic pyranopterin monophosphate synthase (EC 4.6.1.17); GTP 3',8-cyclase (EC 4.1.99.22). Genes: MGU_02068 (A0A0B4IAQ6)
  (8S)-3',8-cyclo-7,8-dihydroguanosine 5'-triphosphate = cyclic pyranopterin phosphate + diphosphate [RHEA:49580]
  GTP + AH2 + S-adenosyl-L-methionine = (8S)-3',8-cyclo-7,8-dihydroguanosine 5'-triphosphate + 5'-deoxyadenosine + L-methionine + A + H(+) [RHEA:49576]
Other members. Genes: cnxG (MGU_05794, A0A0B4HB34)

Pathway: molybdopterin biosynthesis (cofactor biosynthesis) in Metarhizium guizhouense ARSEF 977.
